Organism: Pseudoxanthomonas spadix BD-a59. Proteins placed by automatic annotation (unreviewed entries).

Sub-pathway: protein N(6)-(lipoyl)lysine from octanoyl-[acyl-carrier-protein]
Step 1 of 2: lipoyl(octanoyl) transferase (EC 2.3.1.181). Genes: lipB (DSC_03355, G7UN13)
  octanoyl-[ACP] + L-lysyl-[protein] = N(6)-octanoyl-L-lysyl-[protein] + holo-[ACP] + H(+) [RHEA:17665]
Step 2 of 2: lipoyl synthase (EC 2.8.1.8). Genes: lipA (DSC_14090, G7UU28)
  [[Fe-S] cluster scaffold protein carrying a second [4Fe-4S](2+) cluster] + N(6)-octanoyl-L-lysyl-[protein] + 2 oxidized [2Fe-2S]-[ferredoxin] + 2 S-adenosyl-L-methionine + 4 H(+) = [[Fe-S] cluster scaffold protein] + N(6)-[(R)-dihydrolipoyl]-L-lysyl-[protein] + 4 Fe(3+) + 2 hydrogen sulfide + 2 5'-deoxyadenosine + 2 L-methionine + 2 reduced [2Fe-2S]-[ferredoxin] [RHEA:16585]

Pathway: protein lipoylation via endogenous pathway (protein modification) in Pseudoxanthomonas spadix BD-a59.
